Organism: Glycine max

Inferred computationally, by protein orthology, from the curated rice pathway; names of forms and residue numbers follow that pathway's proteins.

Steps (the source gives no order):

Reaction 1: Naringenin-chalcone synthase
Reaction: 4-coumaroyl-CoA + coumaroyl-CoA + 3 Mal-CoA → apigenin + 3 CO2 + 4 CoA-SH
Location: cytosol
Enzyme or catalyst: CHS13, naringenin-chalcone synthase activity (EC 2.3.1.74)
Where:
  Mal-CoA = malonyl-CoA(5-)
  CoA-SH = coenzyme A(4-)

Reaction 2: Naringenin 3-dioxygenase
Reaction: naringenin + O2 + 2OG → CO2 + SUCCA + dihydrokaempferol
Location: cytosol
Enzyme or catalyst: Homologues of naringenin,2-oxoglutarate 3-dioxygenase (LOC_OS04G56700.1), flavanone 3-dioxygenase activity (EC 1.14.11.9)
Where:
  naringenin = (S)-naringenin
  2OG = 2-oxoglutarate(2-)
  SUCCA = succinate(2-)
  Homologues of naringenin,2-oxoglutarate 3-dioxygenase (LOC_OS04G56700.1) = any of LOC100818312, LOC100799462, LOC100780057, F3H

Reaction 3: 4-coumaroyl-CoA+coumaroyl-CoA+malonyl-CoA+NADPH->isoliquiritigenin+coenzyme A+CO2+NADP++H2O
Reaction: 4-coumaroyl-CoA + coumaroyl-CoA + NADPH + 3 Mal-CoA + H+ → isoliquiritigenin + 3 CO2 + NADP+ + H2O + 4 CoA-SH
Location: cytosol
Enzyme or catalyst: CHS13, acyltransferase activity, transferring groups other than amino-acyl groups (EC 2.3.1)

Genes (5): CHS13, F3H, LOC100780057, LOC100799462, LOC100818312

Pathway: Flavonoid biosynthesis
Plant Reactome R-GMA-1119531; GO: flavonoid biosynthetic process (GO:0009813)

Parent pathway: Secondary metabolism